Organism: Stygiolobus azoricus FC6, genome GCF_009729035.1 (Crenarchaeota); 1 of 17 orthologous groups of one pathway present.

- Ycf37, Photosystem I assembly protein Ycf37, contains TPR repeats (COG5714): D1868_RS03250 (WP_156005502.1, 667 aa)
Not found in this genome: PsaA (COG5701), PsaB (COG5702), PsaC (COG5703), PsaD (COG5704), PsaE (COG5705), PsaF (COG5706), PsaI (COG5707), PsaJ (COG5708), PsaK (COG5709), PsaL (COG5710), PsaM (COG5711), Ycf4 (COG5712), Ycf3 (COG5713), Ycf33 (COG5715), LHCA5 (COG5743), PsaX (COG5745)

Pathway or system: Photosystem I.
